Type VI secretion system in Roseimaritima ulvae UC8

Genome GCF_008065135.1 (Planctomycetota); 11 of 25 orthologous groups present.

- TssA, Type VI secretion system cap component TssA/VasJ/EvfE, contains ImpA_N domain (COG3515): UC8_RS12875 (WP_068130787.1, 361 aa)
- TssB, Type VI secretion system sheath component TssB/VipA/Hcp2 (COG3516): UC8_RS12880 (WP_068130784.1, 169 aa)
- TssC, Type VI secretion system sheath component TssC/VipB (COG3517): UC8_RS12885 (WP_068130781.1, 490 aa)
- TssD, Type VI secretion system tube protein TssD/Hcp (COG3157): UC8_RS12890 (WP_068130778.1, 168 aa)
- TssE, Type VI secretion system baseplate component TssE (COG3518): UC8_RS12895 (WP_068130776.1, 159 aa)
- TssF, Type VI secretion system baseplate component TssF/VasA (COG3519): UC8_RS12900 (WP_068130772.1, 610 aa)
- TssG, Type VI secretion system baseplate component TssG (COG3520): UC8_RS12905 (WP_068130769.1, 406 aa)
- TssI, Type VI secretion system spike component VgrG/TssI (COG3501): UC8_RS13160 (WP_068130619.1, 858 aa)
- TssK, Type VI secretion system baseplate component TssK/ImpJ/VasE (COG3522): UC8_RS13370 (WP_148080292.1, 469 aa)
- TssL, Type VI secretion system membrane component TssL/VasF/DotU (COG3455): UC8_RS12870 (WP_068130794.1, 210 aa)
- PAAR, Type VI secretion system tip component, contains N-terminal Pro-Ala-Ala-Arg (PAAR) domain (COG4104): UC8_RS13150 (WP_068130627.1, 99 aa)
Not found in this genome: TssJ (COG3521), TssM (COG3523), TssN (COG6047), TssO (COG6048), Fha1 (COG3456), TagF (COG3913), TagJ (COG4455), TagO (COG6040), Tai4 (COG6045), Tsi6 (COG6042), Tsi6 (COG6043), TsiV (COG6046), Tae4 (COG6044), VasL (COG6041)
